Organism: Chromochloris zofingiensis
Source: CzofingiensisCyc enzyme list, placed on PMN pathways by enzyme name (computationally predicted pathway/genome database)

Reactions in order:
1. 1-18:1-2-16:0-monogalactosyldiacylglycerol + dioxygen + 2 reduced ferredoxin [iron-sulfur] cluster + 2 H+ => 1-18:2-2-16:0-monogalactosyldiacylglycerol + 2 H2O + 2 oxidized ferredoxin [iron-sulfur] cluster (EC 1.14.19.23)
   no enzyme is linked to this step in the database
2. 1-18:2-2-16:0-monogalactosyldiacylglycerol + dioxygen + 2 reduced ferredoxin [iron-sulfur] cluster + 2 H+ => 1-18:3-2-16:0-monogalactosyldiacylglycerol + 2 H2O + 2 oxidized ferredoxin [iron-sulfur] cluster (EC 1.14.19.35)
   no enzyme is linked to this step in the database
3. 1-18:3-2-16:0-monogalactosyldiacylglycerol + dioxygen + 2 reduced ferredoxin [iron-sulfur] cluster + 2 H+ => 1-18:3-2-16:1-monogalactosyldiacylglycerol + 2 H2O + 2 oxidized ferredoxin [iron-sulfur] cluster (EC 1.14.19.42)
   enzyme: 1-18:3-2-16:0-monogalactosyldiacylglycerol desaturase, encoded by Cz07g00120, Cz16g03150, Cz13g01140, Cz06g00170
4. 1-18:2-2-16:0-monogalactosyldiacylglycerol + dioxygen + 2 reduced ferredoxin [iron-sulfur] cluster + 2 H+ => 1-18:2-2-16:1-monogalactosyldiacylglycerol + 2 H2O + 2 oxidized ferredoxin [iron-sulfur] cluster (EC 1.14.19.42)
   enzyme: 1-18:2-2-16:0-monogalactosyldiacylglycerol desaturase, encoded by Cz07g00120, Cz16g03150, Cz13g01140, Cz06g00170
   follows step 1
5. 1-18:1-2-16:0-monogalactosyldiacylglycerol + dioxygen + 2 reduced ferredoxin [iron-sulfur] cluster + 2 H+ => 1-18:1-2-16:1-monogalactosyldiacylglycerol + 2 H2O + 2 oxidized ferredoxin [iron-sulfur] cluster (EC 1.14.19.42)
   enzyme: 1-18:1-2-16:0-monogalactosyldiacylglycerol desaturase, encoded by Cz11g21120, Cz08g04110, Cz07g00120, Cz16g03150, Cz13g01140, Cz06g00170
6. 1-18:1-2-16:1-monogalactosyldiacylglycerol + dioxygen + 2 reduced ferredoxin [iron-sulfur] cluster + 2 H+ => 1-18:2-2-16:1-monogalactosyldiacylglycerol + 2 H2O + 2 oxidized ferredoxin [iron-sulfur] cluster (EC 1.14.19.23)
   enzyme: 1-18:1-2-16:1-monogalactosyldiacylglyceroldesaturase, encoded by Cz11g21120, Cz08g04110
7. 1-18:2-2-16:1-monogalactosyldiacylglycerol + dioxygen + 2 reduced ferredoxin [iron-sulfur] cluster + 2 H+ => 1-18:3-2-16:1-monogalactosyldiacylglycerol + 2 H2O + 2 oxidized ferredoxin [iron-sulfur] cluster (EC 1.14.19.35)
   enzyme: 1-18:2-2-16:1-monogalactosyldiacylglycerol desaturase, encoded by Cz11g21120, Cz08g04110
   follows step 4
8. 1-18:3-2-16:1-monogalactosyldiacylglycerol + dioxygen + 2 reduced ferredoxin [iron-sulfur] cluster + 2 H+ => 1-18:3-2-16:2-monogalactosyldiacylglycerol + 2 H2O + 2 oxidized ferredoxin [iron-sulfur] cluster (EC 1.14.19.23)
   enzyme: 1-18:3-2-16:1-monogalactosyldiacylglycerol desaturase, encoded by Cz11g21120, Cz08g04110
   follows step 3
9. 1-18:1-2-16:1-monogalactosyldiacylglycerol + dioxygen + 2 reduced ferredoxin [iron-sulfur] cluster + 2 H+ => 1-18:1-2-16:2-monogalactosyldiacylglycerol + 2 H2O + 2 oxidized ferredoxin [iron-sulfur] cluster (EC 1.14.19.23)
   enzyme: 1-18:1-2-16:2-monogalactosyldiacylglycerol synthase, encoded by Cz11g21120, Cz08g04110
   follows step 5
10. 1-18:1-2-16:2-monogalactosyldiacylglycerol + dioxygen + 2 reduced ferredoxin [iron-sulfur] cluster + 2 H+ => 1-18:2-2-16:2-monogalactosyldiacylglycerol + 2 H2O + 2 oxidized ferredoxin [iron-sulfur] cluster (EC 1.14.19.23)
   enzyme: 1-18:1-2-16:2-monogalactosyldiacylglycerol desaturase, encoded by Cz11g21120, Cz08g04110
11. 1-18:2-2-16:2-monogalactosyldiacylglycerol + dioxygen + 2 reduced ferredoxin [iron-sulfur] cluster + 2 H+ => 1-18:3-2-16:2-monogalactosyldiacylglycerol + 2 H2O + 2 oxidized ferredoxin [iron-sulfur] cluster (EC 1.14.19.35)
   no enzyme is linked to this step in the database
12. 1-18:3-2-16:2-monogalactosyldiacylglycerol + dioxygen + 2 reduced ferredoxin [iron-sulfur] cluster + 2 H+ => 1-18:3-2-16:3-monogalactosyldiacylglycerol + 2 H2O + 2 oxidized ferredoxin [iron-sulfur] cluster (EC 1.14.19.35)
   no enzyme is linked to this step in the database
   follows step 8
13. 1-18:1-2-16:2-monogalactosyldiacylglycerol + dioxygen + 2 reduced ferredoxin [iron-sulfur] cluster + 2 H+ => 1-18:1-2-16:3-monogalactosyldiacylglycerol + 2 H2O + 2 oxidized ferredoxin [iron-sulfur] cluster (EC 1.14.19.35)
   enzyme: 1-18:1-2-16:2-monogalactosyldiacylglycerol desaturase, encoded by Cz11g21120, Cz08g04110
   follows step 9
14. 1-18:1-2-16:3-monogalactosyldiacylglycerol + dioxygen + 2 reduced ferredoxin [iron-sulfur] cluster + 2 H+ => 1-18:2-2-16:3-monogalactosyldiacylglycerol + 2 H2O + 2 oxidized ferredoxin [iron-sulfur] cluster (EC 1.14.19.23)
   enzyme: 1-18:1-2-16:3-monogalactosyldiacylglycerol desaturase, encoded by Cz11g21120, Cz08g04110
15. 1-18:2-2-16:1-monogalactosyldiacylglycerol + dioxygen + 2 reduced ferredoxin [iron-sulfur] cluster + 2 H+ => 1-18:2-2-16:2-monogalactosyldiacylglycerol + 2 H2O + 2 oxidized ferredoxin [iron-sulfur] cluster (EC 1.14.19.23)
   enzyme: 1-18:2-2-16:1-monogalactosyldiacylglycerol desaturase, encoded by Cz11g21120, Cz08g04110
   follows step 4
16. 1-18:2-2-16:2-monogalactosyldiacylglycerol + dioxygen + 2 reduced ferredoxin [iron-sulfur] cluster + 2 H+ => 1-18:2-2-16:3-monogalactosyldiacylglycerol + 2 H2O + 2 oxidized ferredoxin [iron-sulfur] cluster (EC 1.14.19.35)
   no enzyme is linked to this step in the database
   follows step 10
17. 1-18:2-2-16:3-monogalactosyldiacylglycerol + dioxygen + 2 reduced ferredoxin [iron-sulfur] cluster + 2 H+ => 1-18:3-2-16:3-monogalactosyldiacylglycerol + 2 H2O + 2 oxidized ferredoxin [iron-sulfur] cluster (EC 1.14.19.35)
   no enzyme is linked to this step in the database
   follows step 14
18. 1-18:2-2-18:2-monogalactosyldiacylglycerol + dioxygen + 2 reduced ferredoxin [iron-sulfur] cluster + 2 H+ => 1-18:3-2-18:2-monogalactosyldiacylglycerol + 2 H2O + 2 oxidized ferredoxin [iron-sulfur] cluster (EC 1.14.19.35)
   no enzyme is linked to this step in the database
19. 1-18:3-2-18:2-monogalactosyldiacylglycerol + dioxygen + 2 reduced ferredoxin [iron-sulfur] cluster + 2 H+ => 1-18:3-2-18:3-monogalactosyldiacylglycerol + 2 H2O + 2 oxidized ferredoxin [iron-sulfur] cluster (EC 1.14.99.35)
   no enzyme is linked to this step in the database
20. 1-18:2-2-18:2-monogalactosyldiacylglycerol + dioxygen + 2 reduced ferredoxin [iron-sulfur] cluster + 2 H+ => 1-18:2-2-18:3-monogalactosyldiacylglycerol + 2 H2O + 2 oxidized ferredoxin [iron-sulfur] cluster (EC 1.14.19.35)
   no enzyme is linked to this step in the database
21. 1-18:2-2-18:3-monogalactosyldiacylglycerol + dioxygen + 2 reduced ferredoxin [iron-sulfur] cluster + 2 H+ => 1-18:3-2-18:3-monogalactosyldiacylglycerol + 2 H2O + 2 oxidized ferredoxin [iron-sulfur] cluster (EC 1.14.19.35)
   no enzyme is linked to this step in the database
22. 1-18:1-2-16:0-digalactosyldiacylglycerol + dioxygen + 2 reduced ferredoxin [iron-sulfur] cluster + 2 H+ => 1-18:2-2-16:0-digalactosyldiacylglycerol + 2 H2O + 2 oxidized ferredoxin [iron-sulfur] cluster (EC 1.14.19.23)
   enzyme: 1-18:1-2-16:0-digalactosyldiacylglycerol desaturase, encoded by Cz11g21120, Cz08g04110
23. 1-18:2-2-16:0-digalactosyldiacylglycerol + dioxygen + a reduced two electron carrier => 1-18:3-2-16:0-digalactosyldiacylglycerol + 2 H2O + an oxidized electron carrier (EC 1.14.19.35)
   no enzyme is linked to this step in the database
24. 1-18:2-2-18:2-digalactosyldiacylglycerol + dioxygen + 2 reduced ferredoxin [iron-sulfur] cluster + 2 H+ => 1-18:2-2-18:3-digalactosyldiacylglycerol + 2 H2O + 2 oxidized ferredoxin [iron-sulfur] cluster (EC 1.14.19.35)
   no enzyme is linked to this step in the database
25. 1-18:2-2-18:3-digalactosyldiacylglycerol + dioxygen + 2 reduced ferredoxin [iron-sulfur] cluster + 2 H+ => 1-18:3-2-18:3-digalactosyldiacylglycerol + 2 H2O + 2 oxidized ferredoxin [iron-sulfur] cluster (EC 1.14.19.35)
   no enzyme is linked to this step in the database
26. 1-18:2-2-18:2-digalactosyldiacylglycerol + dioxygen + 2 reduced ferredoxin [iron-sulfur] cluster + 2 H+ => 1-18:3-2-18:2-digalactosyldiacylglycerol + 2 H2O + 2 oxidized ferredoxin [iron-sulfur] cluster (EC 1.14.19.35)
   no enzyme is linked to this step in the database
27. 1-18:3-2-18:2-digalactosyldiacylglycerol + dioxygen + 2 reduced ferredoxin [iron-sulfur] cluster + 2 H+ => 1-18:3-2-18:3-digalactosyldiacylglycerol + 2 H2O + 2 oxidized ferredoxin [iron-sulfur] cluster (EC 1.14.19.35)
   no enzyme is linked to this step in the database
28. 1-16:0-2-18:2-digalactosyldiacylglycerol + dioxygen + 2 reduced ferredoxin [iron-sulfur] cluster + 2 H+ => 1-16:0-2-18:3-digalactosyldiacylglycerol + 2 H2O + 2 oxidized ferredoxin [iron-sulfur] cluster (EC 1.14.19.35)
   no enzyme is linked to this step in the database

Genes (6): Cz07g00120, Cz16g03150, Cz13g01140, Cz06g00170, Cz11g21120, Cz08g04110

This is the pathway glycolipid desaturation

Identifier: PWY-782
Synonyms: fatty acid desaturation; polyunsaturated glycolipid biosynthesis
Pathway class: Glycolipid Biosynthesis
Linked pathways: 1-18:2-2-18:2-monogalactosyldiacylglycerol -> galactolipid biosynthesis I; 1-16:0-2-18:2-digalactosyldiacylglycerol -> galactolipid biosynthesis I; 1-18:1-2-16:0-digalactosyldiacylglycerol -> galactolipid biosynthesis I; 1-18:2-2-18:2-digalactosyldiacylglycerol -> galactolipid biosynthesis I; 1-18:1-2-16:0-monogalactosyldiacylglycerol -> galactolipid biosynthesis I
Evidence in the reference record: computational

Summary (from the reference record of this pathway):
Fatty acids constitute a major component of plant membranes in the form of glycerolipids, mainly phosphoglycerolipids and glycosylglycerolipids. The majority of them have C16 or C18 carbon chains and are attached to the sn-1 and sn-2 positions of the glycerol backbone. In Arabidopsis, the major fatty acids are C16:0, C16:1, C16:2, C16:3, C18:1, C18:2, and C18:3. Unsaturated fatty acids are significant to membrane functions such as photosynthesis and cold tolerance. C16:3 and C18:3 together make up more than 90% of the fatty acid content of monogalactosyldiacylglycerol (MGDG), a major glycosylglycerolipid of leaf chloroplast membranes. C18:1 is desaturated from C18:0 in the form of stearoyl-ACP (oleate biosynthesis I (plants)) and is subsequently incorporated into glycerolipids. The rest of the unsaturated fatty acids, C16:1, C16:2, C16:3, C18:2 and C18:3, on the other hand, are desaturated from C16:0 or C18:1 after C16:0 and C18:1 are incorporated into glycerolipids. These latter desaturation processes are catalyzed by membrane-bound fatty acid desaturases, and occur in chloroplasts and ER. Fatty acid desaturation is best studied in Arabidopsis using desaturase mutants. The depicted glycosylglyceride desaturation pathway illustrates the biosynthesis of 18:3-16:3-MGDG and 18:3-18:3-DGDG, the two most abundant glycosylglycerolipid found in chloroplast membranes. It is noteworthy that desaturation occurs on both sn-1 and sn-2 acyl chains, and that the order of the desaturation steps on one chain versus the other is not known. Here, all the possible steps are presented.
